Bacterial cellulose biosynthesis in Caballeronia mineralivorans PML1(12)

Class: Glycan metabolism. Proteins placed by automatic annotation (unreviewed entries).

Member: cellulose synthase (UDP-forming) (EC 2.4.1.12). Genes: EOS_38675 (A0A0J1FMJ9)
  [(1->4)-beta-D-glucosyl](n) + UDP-alpha-D-glucose = [(1->4)-beta-D-glucosyl](n+1) + UDP + H(+) [RHEA:19929]
Other members. Genes: EOS_38680 (A0A0J1CJQ0), EOS_38690 (A0A0J1FMI3)
